Peptidoglycan recycling in Streptomyces violaceus subsp. violarus

Class: Cell wall biogenesis. Proteins placed by automatic annotation (unreviewed entries).

Member: anhydro-N-acetylmuramic acid kinase (EC 2.7.1.170). Genes: anmK (FHS41_001076, A0A7W4ZLA7)
  1,6-anhydro-N-acetyl-beta-muramate + ATP + H2O = N-acetyl-D-muramate 6-phosphate + ADP + H(+) [RHEA:24952]
